EMBL GEMs Nocardiopsis gilva YIM 90087: Fatty Acid Degradation
Organism: Nocardiopsis gilva YIM 90087
3 reactions and 7 genes.
The model file names no subsystems; reactions are grouped by the subsystem or pathway that their identifiers have in BiGG, VMH, KEGG or MetaCyc, so a group may be only a fragment of its pathway.

1. Acyl-CoA dehydrogenase (butanoyl-CoA), EC 1.3.99.2
   Crotonoyl-CoA + H+ + NADH → Butanoyl-CoA + NAD+  (cytosol)
   Genes: WP_017616638.1 or WP_017618383.1 or WP_026125502.1

2. Acyl-CoA dehydrogenase (hexanoyl-CoA), EC 1.3.1.44
   H+ + Trans-Hex-2-enoyl-CoA + NADH → Hexanoyl-CoA (n-C6:0CoA) + NAD+  (cytosol)
   Genes: WP_017616638.1 or WP_017618383.1

3. Fatty acid  CoA ligase  tetradecanoate
   ATP + CoA + Tetradecanoate (n-C14:0) → AMP + Diphosphate + Tetradecanoyl-CoA (n-C14:0CoA)  (cytosol)
   Genes: WP_017617820.1 or WP_017618012.1 or WP_017621056.1 or WP_083919862.1

Genes: WP_017616638.1, WP_017618383.1, WP_026125502.1, WP_017617820.1, WP_017618012.1, WP_017621056.1, WP_083919862.1